beta-Alanine metabolism - Marinomonas primoryensis
KEGG pathway mpri00410
Organism: Marinomonas primoryensis (Prokaryotes > Bacteria > other Gammaproteobacteria > Marinomonas)
Projected from a reference pathway through KEGG orthologs, so not all of it need apply to this organism.
Class: Metabolism > Metabolism of other amino acids

Reactions:
Propenoyl-CoA <=> 3-Hydroxypropionyl-CoA. 3-Hydroxypropionyl-CoA <=> Propenoyl-CoA + H2O (R03045, EC 4.2.1.17). Catalysed by enoyl-CoA hydratase: paaF (MP3633_1155); 3-hydroxyacyl-CoA dehydrogenase / enoyl-CoA hydratase / 3-hydroxybutyryl-CoA epimerase / enoyl-CoA isomerase: MP3633_2468.
3-Oxopropanoate => Acetyl-CoA. 3-Oxopropanoate + CoA + NAD+ <=> Acetyl-CoA + CO2 + NADH + H+ (R00705, EC 1.2.1.18, 1.2.1.27). Catalysed by malonate-semialdehyde dehydrogenase (acetylating) / methylmalonate-semialdehyde dehydrogenase: iolA (MP3633_2449), MP3633_3196.
3-Oxopropanoate => Acetyl-CoA. 3-Oxopropanoate + CoA + NADP+ <=> Acetyl-CoA + CO2 + NADPH + H+ (R00706, EC 1.2.1.18). Catalysed by malonate-semialdehyde dehydrogenase (acetylating) / methylmalonate-semialdehyde dehydrogenase: iolA, MP3633_3196.
3-Oxopropanoate <=> beta-Alanine. L-Alanine + 3-Oxopropanoate <=> Pyruvate + beta-Alanine (R00907, EC 2.6.1.18). Catalysed by beta-alanine--pyruvate transaminase: MP3633_2507.
beta-Alanine <=> 3-Oxopropanoate. beta-Alanine + 2-Oxoglutarate <=> 3-Oxopropanoate + L-Glutamate (R00908, EC 2.6.1.19). Catalysed by 4-aminobutyrate aminotransferase / (S)-3-amino-2-methylpropionate transaminase / 5-aminovalerate transaminase: MP3633_0059.
beta-Alanine => Pantothenate. ATP + (R)-Pantoate + beta-Alanine <=> AMP + Diphosphate + Pantothenate (R02473, EC 6.3.2.1). Catalysed by pantoate--beta-alanine ligase: MP3633_0378.
L-Aspartate => beta-Alanine. L-Aspartate <=> beta-Alanine + CO2 (R00489, EC 4.1.1.11). Catalysed by aspartate 1-decarboxylase: panD (MP3633_2783).
Malonyl-CoA => Acetyl-CoA. Malonyl-CoA <=> Acetyl-CoA + CO2 (R00233, EC 4.1.1.9). Catalysed by malonyl-CoA decarboxylase: MP3633_3540.
5,6-Dihydrouracil <=> 3-Ureidopropionate. 5,6-Dihydrouracil + H2O <=> 3-Ureidopropionate (R02269, EC 3.5.2.2). Catalysed by dihydropyrimidinase: MP3633_0348.
3-Ureidopropionate <=> beta-Alanine. 3-Ureidopropionate + H2O <=> beta-Alanine + CO2 + Ammonia (R00905, EC 3.5.1.6). Catalysed by beta-ureidopropionase / N-carbamoyl-L-amino-acid hydrolase: MP3633_0350.
